Transport in Enteroscipio rubneri (metagenomic species pangenome msp_0638)
Subsystem of Gut microbiome atlas model msp_0638, a genome-scale metabolic model of Enteroscipio rubneri (metagenomic species pangenome msp_0638). It holds 139 reactions.
The model file names no subsystems; reactions are grouped by the subsystem or pathway that their identifiers have in BiGG, VMH, KEGG or MetaCyc, so a group may be only a fragment of its pathway.

1. t_Cl
   Cl- [boundary] ⇌ Cl- [cytosol]

2. t_Sulfate
   Sulfate [boundary] ⇌ Sulfate [cytosol]

3. t_Cu2+
   Cu2+ [boundary] ⇌ Cu2+ [cytosol]

4. t_Mg
   Mg [boundary] ⇌ Mg [cytosol]

5. t_Ca2+
   Ca2+ [boundary] ⇌ Ca2+ [cytosol]

6. t_NH3
   NH3 [boundary] ⇌ NH3 [cytosol]

7. t_H2O
   H2O [boundary] ⇌ H2O [cytosol]

8. t_Biomass
   Biomass [boundary] ⇌ Biomass [cytosol]

9. t_Butyrate
   Butyrate [boundary] ⇌ Butyrate [cytosol]

10. t_D-Lactate
   D-Lactate [boundary] ⇌ D-Lactate [cytosol]

11. t_Formate
   Formate [boundary] ⇌ Formate [cytosol]

12. t_H2
   H2 [boundary] ⇌ H2 [cytosol]

13. t_Nitrite
   Nitrite [boundary] ⇌ Nitrite [cytosol]

14. t_Phosphate
   Phosphate [boundary] ⇌ Phosphate [cytosol]

15. t_Propionate
   Propionate [boundary] ⇌ Propionate [cytosol]

16. t_O2
   O2 [boundary] ⇌ O2 [cytosol]

17. t_D-Glucose
   D-Glucose [boundary] ⇌ D-Glucose [cytosol]

18. t_CO2
   CO2 [boundary] ⇌ CO2 [cytosol]

19. t_Acetate
   Acetate [boundary] ⇌ Acetate [cytosol]

20. t_Succinate
   Succinate [boundary] ⇌ Succinate [cytosol]

21. t_(S,S)-2,3-Butanediol
   (S,S)-2,3-Butanediol [boundary] ⇌ (S,S)-2,3-Butanediol [cytosol]

22. t_H2S
   H2S [boundary] ⇌ H2S [cytosol]

23. t_Fe2
   Fe2+ [boundary] ⇌ Fe2+ [cytosol]

24. t_fe3
   fe3 [boundary] ⇌ fe3 [cytosol]

25. t_Acetaldehyde
   Acetaldehyde [boundary] ⇌ Acetaldehyde [cytosol]

26. t_Adenosine
   Adenosine [boundary] ⇌ Adenosine [cytosol]

27. t_AMP
   AMP [boundary] ⇌ AMP [cytosol]

28. t_Cytidine
   Cytidine [boundary] ⇌ Cytidine [cytosol]

29. t_DAlanine
   D-Alanine [boundary] ⇌ D-Alanine [cytosol]

30. t_Deoxyadenosine
   Deoxyadenosine [boundary] ⇌ Deoxyadenosine [cytosol]

31. t_Deoxyguanosine
   Deoxyguanosine [boundary] ⇌ Deoxyguanosine [cytosol]

32. t_Deoxyinosine
   Deoxyinosine [boundary] ⇌ Deoxyinosine [cytosol]

33. t_Deoxyuridine
   Deoxyuridine [boundary] ⇌ Deoxyuridine [cytosol]

34. t_DRibose
   D-Ribose [boundary] ⇌ D-Ribose [cytosol]

35. t_DSerine
   D-Serine [boundary] ⇌ D-Serine [cytosol]

36. t_Glycerol
   Glycerol [boundary] ⇌ Glycerol [cytosol]

37. t_GSH
   GSH [boundary] ⇌ GSH [cytosol]

38. t_Guanine
   Guanine [boundary] ⇌ Guanine [cytosol]

39. t_H2S2O3
   H2S2O3 [boundary] ⇌ H2S2O3 [cytosol]

40. t_Heme
   Heme [boundary] ⇌ Heme [cytosol]

41. t_Homocysteine
   Homocysteine [boundary] ⇌ Homocysteine [cytosol]

42. t_HYXN
   HYXN [boundary] ⇌ HYXN [cytosol]

43. t_Inosine
   Inosine [boundary] ⇌ Inosine [cytosol]

44. t_LACT
   LACT [boundary] ⇌ LACT [cytosol]

45. t_LAlanine
   L-Alanine [boundary] ⇌ L-Alanine [cytosol]

46. t_LArginine
   L-Arginine [boundary] ⇌ L-Arginine [cytosol]

47. t_LAsparagine
   L-Asparagine [boundary] ⇌ L-Asparagine [cytosol]

48. t_LAspartate
   L-Aspartate [boundary] ⇌ L-Aspartate [cytosol]

49. t_LCysteine
   L-Cysteine [boundary] ⇌ L-Cysteine [cytosol]

50. t_LGlutamate
   L-Glutamate [boundary] ⇌ L-Glutamate [cytosol]

51. t_LGlutamine
   L-Glutamine [boundary] ⇌ L-Glutamine [cytosol]

52. t_LHistidine
   L-Histidine [boundary] ⇌ L-Histidine [cytosol]

53. t_LInositol
   L-Inositol [boundary] ⇌ L-Inositol [cytosol]

54. t_LIsoleucine
   L-Isoleucine [boundary] ⇌ L-Isoleucine [cytosol]

55. t_LLeucine
   L-Leucine [boundary] ⇌ L-Leucine [cytosol]

56. t_LLysine
   L-Lysine [boundary] ⇌ L-Lysine [cytosol]

57. t_LMethionine
   L-Methionine [boundary] ⇌ L-Methionine [cytosol]

58. t_LPhenylalanine
   L-Phenylalanine [boundary] ⇌ L-Phenylalanine [cytosol]

59. t_LThreonine
   L-Threonine [boundary] ⇌ L-Threonine [cytosol]

60. t_LTryptophan
   L-Tryptophan [boundary] ⇌ L-Tryptophan [cytosol]

61. t_LTyrosine
   L-Tyrosine [boundary] ⇌ L-Tyrosine [cytosol]

62. t_LValine
   L-Valine [boundary] ⇌ L-Valine [cytosol]

63. t_Niacin
   Niacin [boundary] ⇌ Niacin [cytosol]

64. t_Ornithine
   Ornithine [boundary] ⇌ Ornithine [cytosol]

65. t_PPi
   PPi [boundary] ⇌ PPi [cytosol]

66. t_Pyridoxol
   Pyridoxol [boundary] ⇌ Pyridoxol [cytosol]

67. t_XAN
   XAN [boundary] ⇌ XAN [cytosol]

68. t_(R)3Hydroxybutanoate
   (R)-3-Hydroxybutanoate [boundary] ⇌ (R)-3-Hydroxybutanoate [cytosol]

69. t_5Deoxyadenosine
   5'-Deoxyadenosine [boundary] ⇌ 5'-Deoxyadenosine [cytosol]

70. t_Acetoacetate
   Acetoacetate [boundary] ⇌ Acetoacetate [cytosol]

71. t_Calomide
   Calomide [boundary] ⇌ Calomide [cytosol]

72. t_Carnosine
   Carnosine [boundary] ⇌ Carnosine [cytosol]

73. t_Cbl
   Cbl [boundary] ⇌ Cbl [cytosol]

74. t_Citrate
   Citrate [boundary] ⇌ Citrate [cytosol]

75. t_CysGly
   Cys-Gly [boundary] ⇌ Cys-Gly [cytosol]

76. t_Glycine
   Glycine [boundary] ⇌ Glycine [cytosol]

77. t_Glycolaldehyde
   Glycolaldehyde [boundary] ⇌ Glycolaldehyde [cytosol]

78. t_LProline
   L-Proline [boundary] ⇌ L-Proline [cytosol]

79. t_Methanol
   Methanol [boundary] ⇌ Methanol [cytosol]

80. t_NAcetylDglucosamine
   N-Acetyl-D-glucosamine [boundary] ⇌ N-Acetyl-D-glucosamine [cytosol]

81. t_PM
   PM [boundary] ⇌ PM [cytosol]

82. t_Putrescine
   Putrescine [boundary] ⇌ Putrescine [cytosol]

83. t_Pyridoxal
   Pyridoxal [boundary] ⇌ Pyridoxal [cytosol]

84. t_Riboflavin
   Riboflavin [boundary] ⇌ Riboflavin [cytosol]

85. t_Sorbitol
   Sorbitol [boundary] ⇌ Sorbitol [cytosol]

86. t_Spermidine
   Spermidine [boundary] ⇌ Spermidine [cytosol]

87. t_Taurine
   Taurine [boundary] ⇌ Taurine [cytosol]

88. t_Thiamin
   Thiamin [boundary] ⇌ Thiamin [cytosol]

89. t_Thyminose
   Thyminose [boundary] ⇌ Thyminose [cytosol]

90. t_TRHL
   TRHL [boundary] ⇌ TRHL [cytosol]

91. t_Uracil
   Uracil [boundary] ⇌ Uracil [cytosol]

92. t_Uridine
   Uridine [boundary] ⇌ Uridine [cytosol]

93. t_Mn2+
   Mn2+ [boundary] ⇌ Mn2+ [cytosol]

94. t_Formaldehyde
   Formaldehyde [boundary] ⇌ Formaldehyde [cytosol]

95. t_Fumarate
   Fumarate [boundary] ⇌ Fumarate [cytosol]

96. t_Oxidized glutathione
   Oxidized glutathione [boundary] ⇌ Oxidized glutathione [cytosol]

97. t_Adenine
   Adenine [boundary] ⇌ Adenine [cytosol]

98. t_Nicotinamide
   Nicotinamide [boundary] ⇌ Nicotinamide [cytosol]

99. t_4-Hydroxybenzoate
   4-Hydroxybenzoate [boundary] ⇌ 4-Hydroxybenzoate [cytosol]

100. t_Co2+
   Co2+ [boundary] ⇌ Co2+ [cytosol]

101. t_D-Glutamate
   D-Glutamate [boundary] ⇌ D-Glutamate [cytosol]

102. t_Nitrate
   Nitrate [boundary] ⇌ Nitrate [cytosol]

103. t_Chorismate
   Chorismate [boundary] ⇌ Chorismate [cytosol]

104. t_Folate
   Folate [boundary] ⇌ Folate [cytosol]

105. t_N-Acetyl-D-mannosamine
   N-Acetyl-D-mannosamine [boundary] ⇌ N-Acetyl-D-mannosamine [cytosol]

106. t_Siroheme
   Siroheme [boundary] ⇌ Siroheme [cytosol]

107. t_Menaquinone 7
   Menaquinone 7 [boundary] ⇌ Menaquinone 7 [cytosol]

108. NADH dehydrogenase (menaquinone-7 & 4 protons), EC 1.6.5.3
   NADH [cytosol] + 5 H+ [cytosol] + Menaquinone 7 [cytosol] → NAD [cytosol] + mql7 [cytosol] + 4 H+ [extracellularC]

109. NADH dehydrogenase (Menaquinone 7 & 2 protons)
   NADH [cytosol] + 3 H+ [cytosol] + Menaquinone 7 [cytosol] → NAD [cytosol] + mql7 [cytosol] + 2 H+ [extracellularC]

110. t_2-Demethylmenaquinone 8
   2-Demethylmenaquinone 8 [boundary] ⇌ 2-Demethylmenaquinone 8 [cytosol]

111. NADH dehydrogenase (demethylmenaquinone-8 & 3 protons) (periplasm), EC 1.6.5.3
   NADH [cytosol] + 2-Demethylmenaquinone 8 [cytosol] + H+ [extracellularC] → NAD [cytosol] + 2-Demethylmenaquinol 8 [cytosol]

112. NADH dehydrogenase (demethylmenaquinone-8 & 2.8 protons), EC 1.6.5.3
   NADH [cytosol] + 3.8 H+ [cytosol] + 2-Demethylmenaquinone 8 [cytosol] → NAD [cytosol] + 2-Demethylmenaquinol 8 [cytosol] + 2.8 H+ [extracellularC]

113. t_Menaquinone 8
   Menaquinone 8 [boundary] ⇌ Menaquinone 8 [cytosol]

114. NADH dehydrogenase (menaquinone-8 & 3 protons) (periplasm), EC 1.6.5.3
   NADH [cytosol] + 4 H+ [cytosol] + Menaquinone 8 [cytosol] → NAD [cytosol] + Menaquinol 8 [cytosol] + 3 H+ [extracellularC]

115. NADH dehydrogenase (menaquinone-8 & 2 protons), EC 1.6.5.3
   NADH [cytosol] + 3 H+ [cytosol] + Menaquinone 8 [cytosol] → NAD [cytosol] + Menaquinol 8 [cytosol] + 2 H+ [extracellularC]

116. t_Ubiquinone-8
   Ubiquinone-8 [boundary] ⇌ Ubiquinone-8 [cytosol]

117. t_2-Oxobutyrate
   2-Oxobutyrate [boundary] ⇌ 2-Oxobutyrate [cytosol]

118. t_3MOP
   3MOP [boundary] ⇌ 3MOP [cytosol]

119. t_ABEE
   ABEE [boundary] ⇌ ABEE [cytosol]

120. t_Glycerol-3-phosphate
   Glycerol-3-phosphate [boundary] ⇌ Glycerol-3-phosphate [cytosol]

121. t_H+
   H+ [boundary] ⇌ H+ [cytosol]

122. t_Nicotinamide ribonucleotide
   Nicotinamide ribonucleotide [boundary] ⇌ Nicotinamide ribonucleotide [cytosol]

123. t_PAN
   PAN [boundary] ⇌ PAN [cytosol]

124. t_Pyridoxal phosphate
   Pyridoxal phosphate [boundary] ⇌ Pyridoxal phosphate [cytosol]

125. t_Zn2+
   Zn2+ [boundary] ⇌ Zn2+ [cytosol]

126. t_1,2-Diacyl-sn-glycerol dioctadecanoyl
   1,2-Diacyl-sn-glycerol dioctadecanoyl [boundary] ⇌ 1,2-Diacyl-sn-glycerol dioctadecanoyl [cytosol]

127. t_meso-2,6-Diaminopimelate
   meso-2,6-Diaminopimelate [boundary] ⇌ meso-2,6-Diaminopimelate [cytosol]

128. t_L-Serine
   L-Serine [boundary] ⇌ L-Serine [cytosol]

129. t_D-Fructose
   D-Fructose [boundary] ⇌ D-Fructose [cytosol]

130. t_Oxalate
   Oxalate [boundary] ⇌ Oxalate [cytosol]

131. t_beta D-Galactose
   beta D-Galactose [boundary] ⇌ beta D-Galactose [cytosol]

132. t_Isovaleric_acid
   Isovaleric acid [boundary] ⇌ Isovaleric acid [cytosol]

133. t_H2O2
   H2O2 [boundary] ⇌ H2O2 [cytosol]

134. NADH dehydrogenase (ubiquinone-8 & 3 protons) (periplasm), EC 1.6.5.3
   NADH [cytosol] + 4 H+ [cytosol] + Ubiquinone-8 [cytosol] → NAD [cytosol] + Ubiquinol-8 [cytosol] + 3 H+ [extracellularC]

135. NADH:ubiquinone oxidoreductase, EC 1.6.5.3, 1.6.99.3
   QH2 [cytosol] → Q [cytosol] + 2 H+ [extracellularC]

136. NADH dehydrogenase (ubiquinone-8 & 4 protons), EC 1.6.5.3
   NADH [cytosol] + 5 H+ [cytosol] + Ubiquinone-8 [cytosol] → NAD [cytosol] + Ubiquinol-8 [cytosol] + 4 H+ [extracellularC]

137. NADH dehydrogenase (methylmenaquinone-7 & 4 protons), EC 1.6.5.3
   NADH [cytosol] + 5 H+ [cytosol] + methylmenaquinone 7 [cytosol] → NAD [cytosol] + methymenaquinol 7 [cytosol] + 4 H+ [extracellularC]

138. NADH dehydrogenase (ubiquinone-8 & 3.5 protons), EC 1.6.5.3
   NADH [cytosol] + 4.5 H+ [cytosol] + Ubiquinone-8 [cytosol] → NAD [cytosol] + Ubiquinol-8 [cytosol] + 3.5 H+ [extracellularC]

139. t_Sulfite
   Sulfite [boundary] ⇌ Sulfite [cytosol]